Proline biosynthesis I

Organism: Digitaria exilis
Source: Plant Reactome R-DEX-1119631; GO: L-proline biosynthetic process (GO:0055129)

Inferred computationally, by protein orthology, from the curated rice pathway; names of forms and residue numbers follow that pathway's proteins.

Parent pathway: Amino acid biosynthesis

Steps, following the curated links (steps without a link are placed after those that make their inputs):

Step 1. glutamate 5-kinase
Reaction: L-Glu + ATP -> L-glutamate-5-phosphate + ADP
Takes place in: cytosol
Catalyst: Homologues of Glutamate 5-kinase/Glutamate-5-semialdehyde dehydrogenase (LOC_OS05G38150), glutamate 5-kinase activity (EC 2.7.2.11)
Where:
  L-Glu = L-glutamate(1-)
  L-glutamate-5-phosphate = L-gamma-glutamyl phosphate
  Homologues of Glutamate 5-kinase/Glutamate-5-semialdehyde dehydrogenase (LOC_OS05G38150) = any of Dexi3A01G0022040, Dexi3B01G0022740
Follows, from another pathway: Glutaminase (in Citrulline biosynthesis)
Followed by: step 2

Step 2. glutamate-5-semialdehyde dehydrogenase
Reaction: L-glutamate-5-phosphate + NADPH + H+ -> L-Glu5S + Pi + NADP+
Takes place in: cytosol
Catalyst: Homologues of Glutamate 5-kinase/Glutamate-5-semialdehyde dehydrogenase (LOC_OS05G38150), glutamate-5-semialdehyde dehydrogenase (NADP+) activity (EC 1.2.1.41)
Where:
  L-Glu5S = L-glutamic 5-semialdehyde zwitterion
Leads on, in another pathway, to: ornithine aminotransferase (in Proline biosynthesis V (from arginine)); ornithine aminotransferase (L-glutamate-5-semialdehyde to L-ornithine) (in Citrulline biosynthesis)

Step 3. pyrroline-5-carboxylate reductase
Reaction: 1PYR-5COOH + NAD(P)H + H+ -> L-Pro + NAD(P)+
Takes place in: cytosol
Catalyst: Dexi5A01G0038650, pyrroline-5-carboxylate reductase activity (EC 1.5.1.2)
Where:
  1PYR-5COOH = (S)-1-pyrroline-5-carboxylate
  NAD(P)H = any of NADH, NADPH
  L-Pro = L-proline zwitterion
  NAD(P)+ = any of NAD+, NADP+

Participating genes (3): Dexi3A01G0022040, Dexi3B01G0022740, Dexi5A01G0038650